FAD biosynthesis in Qipengyuania soli

Class: Cofactor biosynthesis. Proteins placed by automatic annotation (unreviewed entries).

Sub-pathway: FAD from FMN
Step 1 of 1: FAD synthase (EC 2.7.7.2); riboflavin kinase (EC 2.7.1.26). Genes: IRL76_12375 (A0A7S8IUQ1)
  FMN + ATP + H(+) = FAD + diphosphate [RHEA:17237]
  riboflavin + ATP = FMN + ADP + H(+) [RHEA:14357]
